# Glycosaminoglycan biosynthesis - heparan sulfate / heparin - Betta splendens (Siamese fighting fish)
KEGG pathway bspl00534
Organism: Betta splendens (Siamese fighting fish) (Eukaryotes > Animals > Fishes > other Teleostei)
Projected from a reference pathway through KEGG orthologs, so not all of it need apply to this organism.
Class: Metabolism > Glycan biosynthesis and metabolism

Glycosaminoglycan biosynthesis, linkage tetrasaccharide (module M00057, complete in this genome):
1) [Protein]-L-serine => (Xyl)1 (Ser)1. UDP-D-xylose + [Protein]-L-serine <=> UDP + G00154 (R05925, EC 2.4.2.26). Catalysed by protein xylosyltransferase: xylt1 (114844029), xylt2 (114860112), 114861028.
2) (Xyl)1 (Ser)1 => (Gal)1 (Xyl)1 (Ser)1. UDP-D-galactose + G00154 <=> UDP + G00155 (R05926, EC 2.4.1.133). Catalysed by xylosylprotein 4-beta-galactosyltransferase: b4galt7 (114864060).
3) (Gal)1 (Xyl)1 (Ser)1 => (Gal)2 (Xyl)1 (Ser)1. UDP-D-galactose + G00155 <=> UDP + G00156 (R05927, EC 2.4.1.134). Catalysed by galactosylxylosylprotein 3-beta-galactosyltransferase: b3galt6 (114856146).
4) (Gal)2 (Xyl)1 (Ser)1 => (Gal)2 (GlcA)1 (Xyl)1 (Ser)1. UDP-D-glucuronate + G00156 <=> UDP + G00157 (R05928, EC 2.4.1.135). Catalysed by galactosylgalactosylxylosylprotein 3-beta-glucuronosyltransferase 3: b3gat3 (114846720).

Glycosaminoglycan biosynthesis, heparan sulfate backbone (module M00059, complete in this genome):
1) (Gal)2 (GlcA)1 (Xyl)1 (Ser)1 => (Gal)2 (GlcA)1 (GlcNAc)1 (Xyl)1 (Ser)1. UDP-N-acetyl-D-glucosamine + G00157 <=> UDP + G00162 (R05930, EC 2.4.1.223). Catalysed by alpha-1,4-N-acetylglucosaminyltransferase EXTL2: extl2 (114843987); alpha-1,4-N-acetylglucosaminyltransferase EXTL3: extl3 (114849866).
2) (Gal)2 (GlcA)1 (GlcNAc)1 (Xyl)1 (Ser)1 => (Gal)2 (GlcA)2 (GlcNAc)1 (Xyl)1 (Ser)1. UDP-D-glucuronate + G00162 <=> UDP + G00163 (R05935, EC 2.4.1.225). Catalysed by glucuronyl/N-acetylglucosaminyl transferase EXT1: 114843138, 114849466, ext1b (114865978), ext1c (114866303); glucuronyl/N-acetylglucosaminyl transferase EXT2: ext2 (114852235).
3) (Gal)2 (GlcA)2 (GlcNAc)1 (Xyl)1 (Ser)1 => (Gal)2 (GlcA)2 (GlcNAc)2 (Xyl)1 (Ser)1. UDP-N-acetyl-D-glucosamine + G00163 <=> UDP + G00164 (R05936, EC 2.4.1.224). Catalysed by alpha-1,4-N-acetylglucosaminyltransferase EXTL3: extl3.

Further reactions:
- G00164 + UDP-D-glucuronate <=> G00165 + UDP (R10138, EC 2.4.1.225). Catalysed by glucuronyl/N-acetylglucosaminyl transferase EXT1: 114843138, 114849466, ext1b, ext1c; glucuronyl/N-acetylglucosaminyl transferase EXT2: ext2.
- G00165 + UDP-N-acetyl-D-glucosamine <=> G13062 + UDP (R10139, EC 2.4.1.224). Catalysed by glucuronyl/N-acetylglucosaminyl transferase EXT1: 114843138, 114849466, ext1b, ext1c; glucuronyl/N-acetylglucosaminyl transferase EXT2: ext2.

Other genes on the map:
- hs3st1l1 (114841970): heparan sulfate (glucosamine) 3-O-sulfotransferase 1-like1 [K01024; EC 2.8.2.23]
- hs3st1l2 (114862709): heparan sulfate (glucosamine) 3-O-sulfotransferase 1-like 2 [K01024; EC 2.8.2.23]
- hs3st1 (114864650): heparan sulfate glucosamine 3-O-sulfotransferase 1 [K01024; EC 2.8.2.23]
- glceb (114852278): D-glucuronyl C5-epimerase B [K01793; EC 5.1.3.17]
- hs2st1a (114844892): heparan sulfate 2-O-sulfotransferase HS2ST1 [K02513; EC 2.8.2.-]
- hs2st1b (114854248): heparan sulfate 2-O-sulfotransferase HS2ST1 [K02513; EC 2.8.2.-]
- hs6st1a (114849058): heparan sulfate 6-O-sulfotransferase HS6ST1 [K02514; EC 2.8.2.-]
- ndst1b (114864380): bifunctional heparan sulfate N-deacetylase/N-sulfotransferase 1 [K02576; EC 3.5.1.-, 2.8.2.8]
- ndst2a (114870749): bifunctional heparan sulfate N-deacetylase/N-sulfotransferase 2 [K02577; EC 3.5.1.-, 2.8.2.8]
- ndst3 (114845694): bifunctional heparan sulfate N-deacetylase/N-sulfotransferase 4 isoform X1 [K02579; EC 3.5.1.-, 2.8.2.8]
- 114845489: heparan sulfate glucosamine 3-O-sulfotransferase 2-like [K07808; EC 2.8.2.29]
- hs3st2 (114860786): heparan sulfate glucosamine 3-O-sulfotransferase 2 [K07808; EC 2.8.2.29]
- hs3st3b1b (114846030): heparan sulfate glucosamine 3-O-sulfotransferase 3B1b [K07809; EC 2.8.2.30]
- 114846044: heparan sulfate glucosamine 3-O-sulfotransferase 3B1-like [K07809; EC 2.8.2.30]
- hs3st3l (114846301): heparan sulfate (glucosamine) 3-O-sulfotransferase 3-like [K07809; EC 2.8.2.30]
- hs3st3b1a (114859830): heparan sulfate glucosamine 3-O-sulfotransferase 3B1a [K07809; EC 2.8.2.30]
- hs6st2 (114864834): heparan sulfate 6-O-sulfotransferase HS6ST2 [K08102; EC 2.8.2.-]
- 114845378: heparan sulfate 6-O-sulfotransferase HS6ST3 [K08103; EC 2.8.2.-]
- hs6st3b (114846908): heparan sulfate 6-O-sulfotransferase HS6ST3 [K08103; EC 2.8.2.-]
- 114849748: heparan sulfate glucosamine 3-O-sulfotransferase 5 [K08104; EC 2.8.2.23]

Modules complete in this genome:
- Glycosaminoglycan biosynthesis, linkage tetrasaccharide (M00057)
- Glycosaminoglycan biosynthesis, heparan sulfate backbone (M00059)
